Pantothenate/CoA biosynthesis in Actinobaculum 313

Genome GCF_003073475.1 (Actinomycetota); 7 of 13 orthologous groups present.

- PanB, Ketopantoate hydroxymethyltransferase (COG0413; EC 2.1.2.11): DDD63_RS07065 (WP_108715782.1, 271 aa)
- PanD, Aspartate 1-decarboxylase (COG0853; EC 4.1.1.11): DDD63_RS09805 (WP_240611252.1, 151 aa)
- PanC, Pantothenate synthetase (pantoate--beta-alanine ligase, AMP-forming) (COG0414; EC 6.3.2.1): DDD63_RS09810 (WP_108716212.1, 282 aa)
- CoaA, Pantothenate kinase (COG1072; EC 2.7.1.33): DDD63_RS03840 (WP_108715263.1, 315 aa)
- CoaBC, Phosphopantothenoylcysteine synthetase (COG0452; EC 4.1.1.36;EC 6.3.2.5): DDD63_RS06060 (WP_240611190.1, 400 aa)
- CoaD, Phosphopantetheine adenylyltransferase (COG0669; EC 2.7.7.3): DDD63_RS04990 (WP_108715443.1, 162 aa)
- CoaE, Dephospho-CoA kinase (COG0237; EC 2.7.1.24): DDD63_RS08115 (WP_164505499.1, 314 aa)
Not found in this genome: PanE (COG1893), GadA (COG0076), aPPS (COG1701), PanK (COG5146), PoK (COG1829), CAB4 (COG1019)
